Organism: Mycobacterium rhizamassiliense. Proteins placed by automatic annotation (unreviewed entries).

Member: glycine hydroxymethyltransferase (EC 2.1.2.1). Genes: glyA (MRAB57_3196, A0A2U3NV29)
  (6R)-5,10-methylene-5,6,7,8-tetrahydrofolate + glycine + H2O = (6S)-5,6,7,8-tetrahydrofolate + L-serine [RHEA:15481]

Pathway: tetrahydrofolate interconversion (one-carbon metabolism) in Mycobacterium rhizamassiliense.
